MapMan bin: Cell wall organisation > pectin > modification and degradation > pectin lyase
Species: Brassica rapa
Database: MapMan bin assignment (PLAZA 5.0)
Identifier: 21.3.5.3
Parent bin: Cell wall organisation > pectin > modification and degradation

Genes assigned to this bin (7):
- BraA03t11495Z
- BraA03t11657Z
- BraA07t28859Z
- BraA03t11120Z
- BraA04t18529Z
- BraA07t31878Z
- BraA03t12011Z
